Pyrimidine Ribonucleosides Degradation (SMP0503922)

Organism: Methylibium sp. Pch-M
Category: Metabolite Pathway / Metabolic
Propagated by homology from SMP0002038

Summary:
Cytidine and uridine are transported through their corresponding nucleoside hydrogen symporters. Once cytidine is incorporated into the cytosol, it is deaminated through a reaction with water and a hydrogen ion through a cytidine deaminase resulting in the release of ammonium and uridine. Uridine is then lyased by a phosphate through a uridine phosphorylase resulting in the release of a uracil and an alpha-D-ribose-1-phosphate. This compound is then transformed into an isomer D-ribose 5-phosphate through an alpha-D-ribose 1,5-phosphomutase. This compound is then incorporated into the pentose phosphate pathway.

Compounds and other labels in the diagram:
3'-UMP; Ammonium; Cytidine; D-Ribose 5-phosphate; Magnesium; Ribose 1-phosphate; Uracil; Uridine; Uridine 2',3'-cyclic phosphate